Naphthalene degradation - Streptomyces prasinus
KEGG pathway spra00626
Organism: Streptomyces prasinus (Prokaryotes > Bacteria > Actinomycetota > Streptomyces)
Derived from the reference map by orthology, which does not show that the pathway is active here.
Class: Metabolism > Xenobiotics biodegradation and metabolism

Reactions
1-Hydroxymethylnaphthalene => 1-Naphthaldehyde. 1-Hydroxymethylnaphthalene + NAD+ <=> 1-Naphthaldehyde + NADH + H+ (R06917, EC 1.1.1.1). Catalysed by S-(hydroxymethyl)glutathione dehydrogenase / alcohol dehydrogenase: CP972_07635, CP972_20470, CP972_31440.
(2-Naphthyl)methanol => 2-Naphthaldehyde. (2-Naphthyl)methanol + NAD+ <=> 2-Naphthaldehyde + NADH + H+ (R06927, EC 1.1.1.1). Catalysed by S-(hydroxymethyl)glutathione dehydrogenase / alcohol dehydrogenase: CP972_07635, CP972_20470, CP972_31440.
